One subsystem of Nitrospira sp. isolate NOB03 (Dengtongchu/Genome-metabolic-model), a genome-scale metabolic model of Nitrospira sp.: 4 reactions and 6 genes.
The model file names no subsystems; reactions are grouped by the subsystem or pathway that their identifiers have in BiGG, VMH, KEGG or MetaCyc, so a group may be only a fragment of its pathway.

reaction | equation | compartment | EC | gene rule | PMID
FMN reductase  NADPH dependent | FMN C17H19N4O9P + H+ + Nicotinamide adenine dinucleotide phosphate - reduced → Flavin mononucleotide reduced C17H21N4O9P + Nicotinamide adenine dinucleotide phosphate | cytosol | - | - | -
Menaquinol oxidase  71 protons | 2 H+ [cytosol] + Menaquinol 7 [cytosol] + 0.5 O2 [cytosol] → H2O [cytosol] + 2 H+ [extracellular space] + Menaquinone 7 [cytosol] | several | - | MEX5218798_1 | -
NADH dehydrogenase  Menaquinone 7  no proton | H+ + Menaquinone 7 + Nicotinamide adenine dinucleotide - reduced → Menaquinol 7 + Nicotinamide adenine dinucleotide | cytosol | - | MEX5219936_1 | -
Nitrate reductase | 2 H+ [cytosol] + Menaquinol 7 [cytosol] + Nitrate [cytosol] → H2O [cytosol] + 2 H+ [extracellular space] + Menaquinone 7 [cytosol] + Nitrite [cytosol] | several | - | MEX5217782_1 or MEX5218450_1 or MEX5220110_1 or MEX5220111_1 | -

Subsystem: Membrane bioenergetics